Nicotinate and nicotinamide metabolism - Paenarthrobacter ureafaciens
KEGG pathway pue00760
Organism: Paenarthrobacter ureafaciens (Prokaryotes > Bacteria > Actinomycetota > Paenarthrobacter)
Projected from a reference pathway through KEGG orthologs, so not all of it need apply to this organism.
Class: Metabolism > Metabolism of cofactors and vitamins

[NAD biosynthesis, aspartate => quinolinate => NAD (module M00115, complete in this genome)]
Step 1: L-Aspartate => Iminoaspartate. L-Aspartate + Oxygen <=> Iminoaspartate + Hydrogen peroxide (R00481, EC 1.4.3.16). Catalysed by L-aspartate oxidase: nadB (FV140_13955). Alternatively: L-Aspartate + NAD+ <=> Iminoaspartate + NADH + H+ (R07410, EC 1.4.1.21). Catalysed by aspartate dehydrogenase: FV140_10125. Alternatively: L-Aspartate + NADP+ <=> Iminoaspartate + NADPH + H+ (R07407, EC 1.4.1.21). Catalysed by aspartate dehydrogenase: FV140_10125.
Step 2: Iminoaspartate => Quinolinate. Quinolinate + 2 H2O + Orthophosphate <=> Iminoaspartate + Glycerone phosphate (R04292, EC 2.5.1.72). Catalysed by quinolinate synthase: nadA (FV140_13960).
Step 3: Quinolinate => Nicotinate D-ribonucleotide. Nicotinate D-ribonucleotide + Diphosphate + CO2 <=> Quinolinate + 5-Phospho-alpha-D-ribose 1-diphosphate (R03348, EC 2.4.2.19). Catalysed by nicotinate-nucleotide pyrophosphorylase (carboxylating): FV140_13950.
Step 4: Nicotinate D-ribonucleotide <=> Deamino-NAD+. ATP + Nicotinate D-ribonucleotide <=> Diphosphate + Deamino-NAD+ (R03005, EC 2.7.7.18). Catalysed by nicotinate-nucleotide adenylyltransferase: FV140_11885.
Step 5: Deamino-NAD+ => NAD+. ATP + Deamino-NAD+ + Ammonia <=> AMP + Diphosphate + NAD+ (R00189, EC 6.3.1.5). Catalysed by NAD+ synthase: nadE (FV140_02730).

[Further reactions]
- Maleamate => Maleic acid. Maleic acid + Ammonia <=> Maleamate + H2O (R03540, EC 3.5.1.107). Catalysed by maleamate amidohydrolase: FV140_21300.
- Maleic acid <=> Fumarate (R01087, EC 5.2.1.1). Catalysed by maleate isomerase: FV140_20680, FV140_21190.
- 2,6-Dihydroxypyridine => 2,3,6-Trihydroxypyridine. 2,6-Dihydroxypyridine + Oxygen + NADH + H+ <=> 2,3,6-Trihydroxypyridine + NAD+ + H2O (R04130, EC 1.14.13.10). Catalysed by 2,6-dihydroxypyridine 3-monooxygenase: FV140_09350.
- Succinate semialdehyde => Succinate. Succinate semialdehyde + NAD+ + H2O <=> Succinate + NADH + H+ (R00713, EC 1.2.1.16). Catalysed by succinate-semialdehyde dehydrogenase / glutarate-semialdehyde dehydrogenase: FV140_06630, FV140_09365, FV140_09580, FV140_09920, FV140_20975.
- Succinate semialdehyde => Succinate. Succinate semialdehyde + NADP+ + H2O <=> Succinate + NADPH + H+ (R00714, EC 1.2.1.16, 1.2.1.79). Catalysed by succinate-semialdehyde dehydrogenase / glutarate-semialdehyde dehydrogenase: FV140_06630, FV140_09365, FV140_09580, FV140_09920, FV140_20975.
- Nicotinate D-ribonucleotide <=> Nicotinate. Nicotinate D-ribonucleotide + Diphosphate + ADP + Orthophosphate <=> Nicotinate + 5-Phospho-alpha-D-ribose 1-diphosphate + ATP + H2O + H+ (R01724, EC 6.3.4.21). Catalysed by nicotinate phosphoribosyltransferase: FV140_14115.
- Nicotinate D-ribonucleotide => Nicotinate D-ribonucleoside. Nicotinate D-ribonucleotide + H2O <=> Nicotinate D-ribonucleoside + Orthophosphate (R03346, EC 3.1.3.5). Catalysed by 5'-nucleotidase: FV140_02810.
- Nicotinate D-ribonucleoside <=> Nicotinate. Nicotinate D-ribonucleoside + Orthophosphate <=> Nicotinate + alpha-D-Ribose 1-phosphate + H+ (R02295, EC 2.4.2.1). Catalysed by purine-nucleoside phosphorylase: FV140_06910.
- Deamino-NAD+ => Nicotinate D-ribonucleotide. Deamino-NAD+ + H2O <=> AMP + Nicotinate D-ribonucleotide (R03004, EC 3.6.1.22). Catalysed by NAD+ diphosphatase: nudC (FV140_15020).
- Nicotinamide => Nicotinate. Nicotinamide + H2O <=> Nicotinate + Ammonia (R01268, EC 3.5.1.19). Catalysed by nicotinamidase/pyrazinamidase: FV140_14120.
- NAD+ => Nicotinamide D-ribonucleotide. NAD+ + H2O <=> AMP + Nicotinamide D-ribonucleotide (R00103, EC 3.6.1.22). Catalysed by NAD+ diphosphatase: nudC.
- Nicotinamide D-ribonucleotide <=> NAD+. ATP + Nicotinamide D-ribonucleotide <=> Diphosphate + NAD+ (R00137, EC 2.7.7.18). Catalysed by nicotinate-nucleotide adenylyltransferase: FV140_11885.
- NAD+ => NADP+. ATP + NAD+ <=> ADP + NADP+ (R00104, EC 2.7.1.23). Catalysed by NAD+ kinase: FV140_08050.
- NAD+ <=> NADP+. NADPH + NAD+ + H+ <=> NADP+ + NADH + H+ (R13176, EC 7.1.1.1). Catalysed by proton-translocating NAD(P)+ transhydrogenase subunit alpha: FV140_20735, FV140_20740; proton-translocating NAD(P)+ transhydrogenase subunit beta: FV140_20730.
- Nicotinamide D-ribonucleotide => Nicotinate D-ribonucleotide. Nicotinamide D-ribonucleotide + H2O <=> Nicotinate D-ribonucleotide + Ammonia (R02322, EC 3.5.1.42). Catalysed by nicotinamide-nucleotide amidase: FV140_07775.
- Nicotinamide D-ribonucleotide => Nicotinamide-beta-riboside. Nicotinamide D-ribonucleotide + H2O <=> Nicotinamide-beta-riboside + Orthophosphate (R02323, EC 3.1.3.5). Catalysed by 5'-nucleotidase: FV140_02810.
- Nicotinamide-beta-riboside <=> Nicotinamide. Nicotinamide-beta-riboside + Orthophosphate <=> Nicotinamide + alpha-D-Ribose 1-phosphate (R02294, EC 2.4.2.1). Catalysed by purine-nucleoside phosphorylase: FV140_06910.

[Modules complete in this genome]
- NAD biosynthesis, aspartate => quinolinate => NAD (M00115)
